Glutamate metabolism in Empedobacter brevis NBRC 14943 ATCC 43319
Subsystem of EMBL GEMs Empedobacter brevis NBRC 14943 ATCC 43319, a genome-scale metabolic model of Empedobacter brevis NBRC 14943 ATCC 43319. It holds 3 reactions and 3 genes.
The model file names no subsystems; reactions are grouped by the subsystem or pathway that their identifiers have in BiGG, VMH, KEGG or MetaCyc, so a group may be only a fragment of its pathway.

reaction | equation | compartment | EC | gene rule | PMID
GLUNpp: Glutaminase | L-Glutamine + H2O => L-Glutamate + Ammonium | periplasm | 6.3.5.5 | H277_RS0116030 | -
GLNS: Glutamine synthetase | ATP + L-Glutamate + Ammonium => ADP + L-Glutamine + H+ + Phosphate | cytosol | 6.3.1.2 | H277_RS0107650 | -
GLUN: Glutaminase | L-Glutamine + H2O => L-Glutamate + Ammonium | cytosol | 6.3.5.5 | H277_RS0111270 | -